Glycosaminoglycan synthesis in fibroblasts
Organism: Equus caballus. WikiPathways WP5395.
This pathway was inferred from Homo sapiens pathway WP5395.gpml (WP5395_r141851) with a 96.0% conversion rate.
Classified as: glycosaminoglycan metabolic pathway; fibroblast; classic metabolic pathway

Glycosaminoglycans (GAGs) are key components of the extracellular matrix secreted by fibroblasts. This pathway shows the metabolic reactions necessary to synthesize three types of GAGs, namely chondroitin sulfate, dermatan sulfate and heparan sulfate. The synthesis takes place in the Golgi apparatus and begins with UDP-α-D-xylose. After this molecule is converted to 3-β-D-glucosyluronate-3-β-D-galactosyl-4-β-D-galactosyl-O-β-D-xylosyl-[protein] via three metabolic reactions, the pathway separates into two branches. One of them leads to the synthesis of chondroitin sulfate and dermatan (di)sulfate, while the other ends with heparan mono-, bi- or trisulfate. Some of the reactions are catalyzed by unknown enzymes that should be researched in the future.
This pathway was created based on the information from the pathways found in MetaCyc and HumanCyc databases (see Bibliography). As some of the metabolites do not have identifiers in databases supported by PathVisio (such as ChEBI or KEGG), their MetaNetX IDs were added in the comments.

Steps of the pathway:
- UDP-α-D-xylose is converted to 3-O-(β-D-xylosyl)-L-seryl-[protein] (catalysed by (XYLT2, XYLT1))
- 3-O-(β-D-xylosyl)-L-seryl-[protein] + UDP-α-D-galactose is converted to 4-β-D-galactosyl-O-β-D-xylosyl-[protein] (catalysed by B4GALT7)
- 4-β-D-galactosyl-O-β-D-xylosyl-[protein] + UDP-α-D-galactose is converted to 3-β-D-galactosyl-4-β-D-galactosyl -O-β-D-xylosyl-[protein] (catalysed by B3GALT6)
- 3-β-D-galactosyl-4-β-D-galactosyl -O-β-D-xylosyl-[protein] + UDP-α-D-glucuronate is converted to 3-β-D-glucosyluronate-3-β-D-galactosyl -4-β-D-galactosyl-O-β-D-xylosyl-[protein] (catalysed by (B3GAT2, B3GAT1, B3GAT3))
- 3-β-D-glucosyluronate-3-β-D-galactosyl -4-β-D-galactosyl-O-β-D-xylosyl-[protein] + UDP-N-acetyl-α-D-galactosamine is converted to GalNAc-GlcA-Gal-Gal-Xyl-Proteins (catalysed by (CSGALNACT1, CSGALNACT2))
- 3-β-D-glucosyluronate-3-β-D-galactosyl -4-β-D-galactosyl-O-β-D-xylosyl-[protein] is converted to 3-β-D-glucosyluronate-3-β-D-galactosyl -4-β-D-galactosyl-O-β-D-xylosyl-[protein] (catalysed by (EXTL2, EXTL3))
- GalNAc-GlcA-Gal-Gal-Xyl-Proteins is converted to GlcA-GalNAc-GlcA-Gal-Gal-Xyl-Proteins (catalysed by (CHSY3, CHPF, CHSY1, CHPF2))
- GlcA-GalNAc-GlcA-Gal-Gal-Xyl-Proteins is converted to GalNAc-GlcA-GalNAc- GlcA-Gal-Gal-Xyl-Pr (catalysed by (CSGALNACT1, CSGALNACT2, CHSY3, CHPF, CHSY1))
- GalNAc-GlcA-GalNAc- GlcA-Gal-Gal-Xyl-Pr is converted to Chondroitin-[core protein] (dashed line)
- Chondroitin-[core protein] is converted to chondroitin 6'-sulfate (catalysed by (CHST3, CHST7, CHST1))
- Chondroitin-[core protein] is converted to chondroitin 4'-sulfate (catalysed by (CHST13, CHST12, CHST11))
- Chondroitin-[core protein] is converted to Dermatan-[core protein] (catalysed by DSE)
- Dermatan-[core protein] is converted to Dermatan-NAcGal-4-sulfates (catalysed by CHST14)
- Dermatan-[core protein] is converted to Dermatan-sulfate-L-IdoA2S (catalysed by UST)
- Dermatan-NAcGal-4-sulfates is converted to Dermatan-Sulfate
- Dermatan-Sulfate is converted to Dermatan-NAcGal-46-disulfates (catalysed by CHST15)
- Dermatan-sulfate-L-IdoA2S is converted to Dermatan-Sulfate
- 3-β-D-glucosyluronate-3-β-D-galactosyl -4-β-D-galactosyl-O-β-D-xylosyl-[protein] is converted to GlcA-GlcNAc-GlcA-Gal-Gal-Xyl-Protein (catalysed by (EXT2, EXT1))
- GlcA-GlcNAc-GlcA-Gal-Gal-Xyl-Protein is converted to GlcNAc-GlcA-GlcNAc-GlcA -Gal-Gal-Xyl-Core (catalysed by (EXTL1, EXT2, EXT1))
- GlcNAc-GlcA-GlcNAc-GlcA -Gal-Gal-Xyl-Core is converted to Heparosan-[core protein] (dashed line)
- Heparosan-[core protein] is converted to [Heparosan]-containing α-L-iduronate (catalysed by GLCE)
- [Heparosan]-containing α-L-iduronate is converted to Heparan-sulfate-L-IdoA-2S (catalysed by HS2ST1)
- [Heparosan]-containing α-L-iduronate is converted to Deacetylated heparosan-[core protein] (catalysed by (NDST4, NDST3, NDST1, NDST2))
- Heparan-sulfate-L-IdoA-2S is converted to heparin-glucosamine-3-O-sulfate (catalysed by (HS3ST3A1, HS3ST3B1))
- Deacetylated heparosan-[core protein] is converted to [Heparan sulfate] containing GlcNS (catalysed by (NDST4, NDST3, NDST1, NDST2))
- [Heparan sulfate] containing GlcNS is converted to Heparan-sulfate-3-N-disulfate (catalysed by (HS3ST2, HS3ST1))
- [Heparan sulfate] containing GlcNS is converted to Heparan-GlcN-6-N-bisulfate (catalysed by (HS6ST2, HS6ST3, HS6ST1))
- Heparan-GlcN-6-N-bisulfate is converted to Heparan-Glc-N-3-6-trisulfate (catalysed by HS3ST1)

Gene products (41): CHST14, B3GAT2, HS2ST1, CHSY3, UST, HS6ST2, CHST3, NDST4, NDST3, CHPF, CHST7, CSGALNACT1, DSE, B3GAT1, B4GALT7, HS3ST3A1, XYLT2, HS3ST1, GLCE, CHST13, EXT2, XYLT1, HS3ST2, NDST1, HS3ST3B1, HS6ST3, EXTL2, HS6ST1, CSGALNACT2, B3GALT6, CHST12, CHSY1, EXTL1, NDST2, EXTL3, CHPF2, CHST1, CHST11, B3GAT3, EXT1, CHST15

Small molecules: [Heparosan]-containing α-L-iduronate (ChEBI 17174), GlcA-GlcNAc-GlcA-Gal-Gal-Xyl-Protein, GalNAc-GlcA-Gal-Gal-Xyl-Proteins, Heparan-sulfate-L-IdoA-2S, 3-β-D-glucosyluronate-3-β-D-galactosyl -4-β-D-galactosyl-O-β-D-xylosyl-[protein] (KEGG Compound C04903), Dermatan-NAcGal-4-sulfates, 3-β-D-galactosyl-4-β-D-galactosyl -O-β-D-xylosyl-[protein] (KEGG Compound C04825), 3-O-(β-D-xylosyl)-L-seryl-[protein] (KEGG Compound C02399), GlcA-GalNAc-GlcA-Gal-Gal-Xyl-Proteins, GlcNAc-GlcA-GlcNAc-GlcA -Gal-Gal-Xyl-Core, Heparan-sulfate-3-N-disulfate, Dermatan-[core protein] (ChEBI 4439), UDP-N-acetyl-α-D-galactosamine (ChEBI 67138), Heparosan-[core protein] (ChEBI 24500), Deacetylated heparosan-[core protein] (KEGG Compound C02834), heparin-glucosamine-3-O-sulfate (KEGG Compound C04072), 3-β-D-glucosyluronate-3-β-D-galactosyl -4-β-D-galactosyl-O-β-D-xylosyl-[protein] (ChEBI 80007), chondroitin 4'-sulfate (ChEBI 18250), [Heparan sulfate] containing GlcNS (ChEBI 13555), 4-β-D-galactosyl-O-β-D-xylosyl-[protein] (PubChem-compound 25245405), chondroitin 6'-sulfate (ChEBI 18296), GalNAc-GlcA-GalNAc- GlcA-Gal-Gal-Xyl-Pr, Chondroitin-[core protein] (ChEBI 16137), UDP-α-D-xylose (ChEBI 57632), UDP-α-D-galactose (ChEBI 66914), UDP-α-D-glucuronate (ChEBI 58052), Heparan-GlcN-6-N-bisulfate, Heparan-Glc-N-3-6-trisulfate, Dermatan-Sulfate (ChEBI 18376), Dermatan-sulfate-L-IdoA2S, Dermatan-NAcGal-46-disulfates

Notes on components:
- GlcA-GlcNAc-GlcA-Gal-Gal-Xyl-Protein: MetaNetX: MNXM148103
- GalNAc-GlcA-Gal-Gal-Xyl-Proteins: MetaNetX: MXNM18007
- Heparan-sulfate-L-IdoA-2S: MetaNetX: MNXM96199
- Dermatan-NAcGal-4-sulfates: MetaNetX: MXNM96191
- GlcA-GalNAc-GlcA-Gal-Gal-Xyl-Proteins: MetaNetX: MXNM148183
- GlcNAc-GlcA-GlcNAc-GlcA -Gal-Gal-Xyl-Core: MetaNetX: MNXM148048
- Heparan-sulfate-3-N-disulfate: MetaNetX: MNXM8703
- GalNAc-GlcA-GalNAc- GlcA-Gal-Gal-Xyl-Pr: MetaNetX: MXNM148368
- Heparan-GlcN-6-N-bisulfate: MetaNetX: MNXM11794
- Heparan-Glc-N-3-6-trisulfate: MetaNetX: MNXM18334
- Dermatan-sulfate-L-IdoA2S: MetaNetX: MNXM7277
- Dermatan-NAcGal-46-disulfates: MetaNetX: MXNM96257
References:
- Karp PD et al. (2019) The BioCyc collection of microbial genomes and metabolic pathways. Brief Bioinform. PMID 29447345
- Caspi R (2010) Pathway: glycosaminoglycan-protein linkage region biosynthesis https://metacyc.org/META/NEW-IMAGE?type=PATHWAY&object=PWY-6557.
- Huang YF et al. (2021) Novel Insight Into Glycosaminoglycan Biosynthesis Based on Gene Expression Profiles. Front Cell Dev Biol. PMID 34552927
- Caspi R et al. (2020) The MetaCyc database of metabolic pathways and enzymes - a 2019 update. Nucleic Acids Res. PMID 31586394
- Caspi R (2010) Pathway: superpathway of heparan sulfate biosynthesis https://metacyc.org/META/NEW-IMAGE?type=PATHWAY&object=PWY-6564&detail-level=2.
- Caspi R (2010) Pathway: dermatan sulfate biosynthesis .
- Basu A et al. (2022) Spatiotemporal diversity and regulation of glycosaminoglycans in cell homeostasis and human disease. Am J Physiol Cell Physiol. PMID 35294848
- Caspi R (2010) Pathway: heparan sulfate biosynthesis https://metacyc.org/META/NEW-IMAGE?type=PATHWAY&object=PWY-6558&detail-level=2.
- Caspi R (2010) Pathway: chondroitin biosynthesis https://biocyc.org/HUMAN/NEW-IMAGE?type=PATHWAY&object=PWY-6566.
- Caspi R (2010) Pathway: chondroitin sulfate biosynthesis https://metacyc.org/META/NEW-IMAGE?type=PATHWAY&object=PWY-6567&detail-level=2.
- Casale J et al. (2023) Biochemistry, Glycosaminoglycans https://www.ncbi.nlm.nih.gov/books/NBK544295/#:~:text=The%20process%20of%20GAG%20biosynthesis,and%20UDP%2DN%2Dacetylgalactosamine..